Organism: Phyllostachys edulis
Source: MapMan bin assignment (PLAZA 5.0)

Genes assigned to this bin (13):
PH02Gene03373 PH02Gene05339 PH02Gene12995 PH02Gene20289 PH02Gene24458 PH02Gene28455 PH02Gene28559 PH02Gene34811 PH02Gene39735 PH02Gene44660 PH02Gene45863 PH02Gene49181 PH02Gene50202

MapMan bin: Carbohydrate metabolism > nucleotide sugar biosynthesis > GDP-L-fucose biosynthesis > de novo biosynthesis > GDP-D-mannose 4,6-dehydratase (MUR1)
Identifier: 3.13.2.1.1
Parent bin: Carbohydrate metabolism > nucleotide sugar biosynthesis > GDP-L-fucose biosynthesis > de novo biosynthesis
